One subsystem of EMBL GEMs Saccharothrix espanaensis DSM 44229 type strain DSM 44229, a genome-scale metabolic model of Saccharothrix espanaensis DSM 44229 type strain DSM 44229: 3 reactions and 3 genes.
The model file names no subsystems; reactions are grouped by the subsystem or pathway that their identifiers have in BiGG, VMH, KEGG or MetaCyc, so a group may be only a fragment of its pathway.

reaction | equation | compartment | EC | gene rule | PMID
HPA permease | H+ [periplasm] + 3 Hydroxyphenylacetic acid [periplasm] → H+ [cytosol] + 3 Hydroxyphenylacetic acid [cytosol] | several | - | WP_015097892.1 or WP_015103691.1 | -
HPA monooxygenase | H+ + NADH + O2 + 3 Hydroxyphenylacetic acid → H2O + NAD+ + 3-4-Dihydroxyphenylacetate | cytosol | 1.14.14.9 | - | -
Phenylacetic acid transport via outer membrane porin | Phenylacetic acid [extracellular space] ⇌ Phenylacetic acid [periplasm] | several | - | WP_015104846.1 | -

Subsystem: Aromatic Acid Breakdown